# Parkinson disease - Camelus ferus (Wild Bactrian camel)
KEGG pathway cfr05012
Organism: Camelus ferus (Wild Bactrian camel) (Eukaryotes > Animals > Mammals > Artiodactyla)
Projected from a reference pathway through KEGG orthologs, so not all of it need apply to this organism.
Class: Human Diseases > Neurodegenerative disease

Interactions and regulation (reference wiring, genes placed by orthology)
- UBA1/UBA7 binds RPS27A group (RPS27A, UBB, UBC, 102508136 [RP-L40e]).
- PRKN has lost its interaction with UBE2L3/UBE2L6, the complex of PSMA6 group (PSMA6, PSMA2, PSMA4, PSMA7, PSMA8, PSMA5, PSMA1, PSMA3, PSMB6, PSMB7, PSMB3, PSMB2, PSMB5, PSMB1, PSMB4, 102513698 [PSMA1]) + PSMC2 group (PSMC2, PSMC1, PSMC4, PSMC6, PSMC3, PSMC5, PSMD2, PSMD1, PSMD3, PSMD9, PSMD12, PSMD11, PSMD6, PSMD7, PSMD13, PSMD4, PSMD14, PSMD8, ADRM1, SEM1, 102517207 [PSMD8]), SNCA, GPR37, SEPTIN5 and SNCAIP.
- UBE2L3/UBE2L6 binds RPS27A group.
- RPS27A group binds RPS27A group.
- SNCA inhibits the complex of PSMA6 group + PSMC2 group.
- SNCA inhibits HSPA5.
- HSPA5 inhibits ATF6, ERN1 and EIF2AK3.
- ATF6 induces expression of DDIT3.
- EIF2AK3 activates EIF2S1.
- EIF2S1 activates ATF4.
- ATF4 induces expression of DDIT3.
- ERN1 activates XBP1.
- Adenosine activates ADORA2A.
- ADORA2A activates GNAL/102509921 [GNAS]/102513869 [GNAS].
- GNAL/102509921 [GNAS]/102513869 [GNAS] activates ADCY5.
- ADCY5 activates 3',5'-Cyclic AMP.
- 3',5'-Cyclic AMP activates PRKACB/PRKACA.
- Calcium cation activates CALML6 group (CALML6, CALM2, CALM1, CALM3, CALML4, 102518712 [CALM]).
- CALML6 group activates CAMK2B group (CAMK2B, CAMK2A, CAMK2D, CAMK2G).
- CAMK2B group activates MAPT by phosphorylation.
- PRKN activates PLCG1.
- PLCG1 activates D-myo-Inositol 1,4,5-trisphosphate and Diacylglycerol.
- D-myo-Inositol 1,4,5-trisphosphate activates ITPR1/ITPR2/ITPR3.
- ITPR1/ITPR2/ITPR3 activates Calcium cation.
- PRKN has lost its interaction with MAOB/102520659 [MAO].
- SNCA has lost its interaction with TH.
- Dopamine has lost its interaction with DRD2 and DRD1.
- DRD2 has lost its interaction with GNAI3/GNAI1/GNAI2.
- GNAI3/GNAI1/GNAI2 has lost its interaction with ADCY5.
- DRD1 has lost its interaction with GNAL/102509921 [GNAS]/102513869 [GNAS].
- GNAL/102509921 [GNAS]/102513869 [GNAS] has lost its interaction with ADCY5.
- ADCY5 has lost its interaction with 3',5'-Cyclic AMP.
- 3',5'-Cyclic AMP has lost its interaction with PRKACB/PRKACA.
- SNCA inhibits SLC18A1/SLC18A2.
- Rotenone inhibits ND1 group (ND1, ND2, ND3, ND4, ND4L, ND5, ND6, NDUFV1, NDUFV2, NDUFV3, NDUFA1, NDUFA2, NDUFA3, COXFA4L2, COXFA4, NDUFA5, NDUFA6, NDUFA7, NDUFA8, NDUFA9, NDUFA10, NDUFAB1, NDUFA11, NDUFA12, NDUFA13, NDUFB1, NDUFB2, NDUFB3, NDUFB4, NDUFB5, NDUFB6, NDUFB7, NDUFB8, NDUFB9, NDUFB10, NDUFS1, NDUFS2, NDUFS3, NDUFS4, NDUFS5, NDUFS6, NDUFS7, NDUFS8, NDUFC1, NDUFC2, 102510141 [NDUFV3], 102520409 [NDUFA12], 116664480 [NDUFB1], 116666587 [NDUFB1]).
- Manganese inhibits SDHA group (SDHA, SDHB, SDHC, SDHD).
- 1-Methyl-4-phenylpyridinium inhibits ND1 group.
- PINK1 inhibits ND1 group.
- SNCA inhibits ND1 group.
- Calcium cation activates VDAC1 group (VDAC1, SLC25A31, SLC25A6, SLC25A4, SLC25A5, PPIF, VDAC2, VDAC3, 116669325 [VDAC1], 102520419 [SLC25A4S], 106730896 [VDAC2]).
- VDAC1 group activates 102524306 [CYC]/116663281 [CYC]/116663681 [CYC].
- 102524306 [CYC]/116663281 [CYC]/116663681 [CYC] activates CASP9.
- CASP9 activates CASP3.
- TRAP1 inhibits 102524306 [CYC]/116663281 [CYC]/116663681 [CYC].
- PINK1 has lost its interaction with HTRA2.
- HTRA2 inhibits 102524306 [CYC]/116663281 [CYC]/116663681 [CYC].
- APAF1 activates CASP9.
- Maneb inhibits CYTB group (CYTB, 102517471 [UQCRFS1], 102523866 [CYC1], 102514495 [QCR1], 102515646 [QCR2], 102504726 [QCR6], 102511190 [QCR7], 102514673 [QCR8], 102520672 [QCR8], 102522632 [QCR8], 102523993 [QCR9], 102505913 [QCR10]).
- PINK1 has lost its interaction with PRKN.
- PRKN has lost its interaction with MFN1/MFN2.
- PARK7 has lost its interaction with BCL2L1.
- BCL2L1 has lost its interaction with 102512073 [BAX].
- 102512073 [BAX] activates 102524306 [CYC]/116663281 [CYC]/116663681 [CYC].
- PRKN has lost its interaction with 102512073 [BAX].
- SNCA inhibits KIF5B group (KIF5B, KIF5A, KIF5C, KLC4, KLC2, KLC1, KLC3).
- TUBAL3 group (TUBAL3, TUBA8, TUBA4A, TUBA1A, 102505031 [TUBA], 102505604 [TUBA], 102508381 [TUBA], 102512533 [TUBA], 102515991 [TUBA], 102522963 [TUBA]) binds TUBB group (TUBB, TUBB3, TUBB4B, TUBB1, TUBB2A, TUBB4A, TUBB6, 102514940 [TUBB]).
- Reactive oxygen species inhibits KEAP1 and TXN/TXN2.
- TXN/TXN2 inhibits the complex of DAXX + MAP3K5.
- The complex of DAXX + MAP3K5 activates MAPK8/MAPK10/MAPK9.
- KEAP1 inhibits NFE2L2.
- NFE2L2 induces expression of TXN/TXN2.
- DAXX has lost its interaction with PARK7 and TP53.
- PARK7 has lost its interaction with the complex of DAXX + MAP3K5, NFE2L2 and TP53.
- TP53 induces expression of DUSP1.

Genes
- SDHA (102523856): LOW QUALITY PROTEIN: succinate dehydrogenase [ubiquinone] flavoprotein subunit, mitochondrial [K00234; EC 1.3.5.1]
- SDHB (102524547): succinate dehydrogenase [ubiquinone] iron-sulfur subunit, mitochondrial [K00235; EC 1.3.5.1]
- SDHC (102506175): succinate dehydrogenase cytochrome b560 subunit, mitochondrial isoform X1 [K00236]
- SDHD (102521513): succinate dehydrogenase [ubiquinone] cytochrome b small subunit, mitochondrial [K00237]
- MAOB (102520250): amine oxidase [flavin-containing] B [K00274; EC 1.4.3.4]
- 102520659: amine oxidase [flavin-containing] A [K00274; EC 1.4.3.4]
- 102517471: cytochrome b-c1 complex subunit Rieske, mitochondrial isoform X1 [K00411; EC 7.1.1.8]
- CYTB (5326230): cytochrome b [K00412]
- 102523866: ubiquinol-cytochrome c reductase cytochrome c1 subunit [K00413]
- 102514495: cytochrome b-c1 complex subunit 1, mitochondrial [K00414]
- 102515646: cytochrome b-c1 complex subunit 2, mitochondrial isoform X1 [K00415]
- 102504726: ubiquinol-cytochrome c reductase subunit 6 [K00416]
- 102511190: ubiquinol-cytochrome c reductase subunit 7 [K00417]
- 102514673: ubiquinol-cytochrome c reductase subunit 8 [K00418]
- 102520672: ubiquinol-cytochrome c reductase subunit 8 [K00418]
- 102522632: ubiquinol-cytochrome c reductase subunit 8 [K00418]
- 102523993: ubiquinol-cytochrome c reductase subunit 9 [K00419]
- 102505913: ubiquinol-cytochrome c reductase subunit 10 [K00420]
- TH (102508286): tyrosine 3-monooxygenase [K00501; EC 1.14.16.2]
- PLCG1 (102524452): 1-phosphatidylinositol 4,5-bisphosphate phosphodiesterase gamma-1 isoform X1 [K01116; EC 3.1.4.11]
- APAF1 (102516966): apoptotic protease-activating factor 1 isoform X3 [K02084]
- ATP8 (5326223): ATP synthase F0 subunit 8 [K02125]
- ATP6 (5326225): ATP synthase F0 subunit 6 [K02126]
- ATP5PB (102515424): ATP synthase F(0) complex subunit B1, mitochondrial [K02127]
- ATP5MC2 (102508921): ATP synthase F(0) complex subunit C2, mitochondrial [K02128]
- ATP5MC1 (102512003): ATP synthase F(0) complex subunit C1, mitochondrial [K02128]
- ATP5MC3 (102512235): ATP synthase F(0) complex subunit C3, mitochondrial [K02128]
- ATP5PF (102506489): ATP synthase-coupling factor 6, mitochondrial [K02131]
- ATP5F1A (102514229): ATP synthase subunit alpha, mitochondrial [K02132]
- ATP5F1B (102513074): ATP synthase subunit beta, mitochondrial [K02133; EC 7.1.2.2]
- ATP5F1D (102517399): ATP synthase subunit delta, mitochondrial [K02134]
- ATP5F1E (116657863): ATP synthase subunit epsilon, mitochondrial [K02135]
- ATP5F1C (102505103): ATP synthase subunit gamma, mitochondrial isoform X1 [K02136]
- 102507559: F-type H+-transporting ATPase subunit O [K02137]
- ATP5PO (102515952): LOW QUALITY PROTEIN: ATP synthase subunit O, mitochondrial [K02137]
- ATP5PD (102518323): ATP synthase subunit d, mitochondrial [K02138]
- 102512073: ferritin light chain isoform X1 [K02159]
- CALML6 (102509134): LOW QUALITY PROTEIN: calmodulin-like protein 6 [K02183]
- CALM2 (102512134): calmodulin-2 [K02183]
- CALM1 (102512690): calmodulin-1 [K02183]
- CALM3 (102516816): calmodulin-3 [K02183]
- CALML4 (102517946): calmodulin-like protein 4 isoform X1 [K02183]
- 102518712: calmodulin [K02183]
- CASP3 (102520133): caspase-3 [K02187; EC 3.4.22.56]
- COX1 (5326222): cytochrome c oxidase subunit I [K02256; EC 7.1.1.9]
- COX2 (5326224): cytochrome c oxidase subunit II [K02261]
- COX3 (5326220): cytochrome c oxidase subunit III [K02262]
- 102504739: cytochrome c oxidase subunit 4 [K02263]
- 102506135: cytochrome c oxidase subunit 4 [K02263]
- 102514933: cytochrome c oxidase subunit 4 [K02263]
- 102506544: cytochrome c oxidase subunit 5a [K02264]
- 102515110: cytochrome c oxidase subunit 5b [K02265]
- 102524231: cytochrome c oxidase subunit 5b [K02265]
- 102511501: cytochrome c oxidase subunit 6a [K02266]
- 102512681: cytochrome c oxidase subunit 6a [K02266]
- 102517088: cytochrome c oxidase subunit 6a [K02266]
- 102506051: cytochrome c oxidase subunit 6b [K02267]
- 116666021: cytochrome c oxidase subunit 6b [K02267]
- 102514870: cytochrome c oxidase subunit 6c [K02268]
- COX7A2L (102507060): cytochrome c oxidase subunit 7a [K02270]
- 102509827: cytochrome c oxidase subunit 7a [K02270]
- 102511089: cytochrome c oxidase subunit 7a [K02270]
- 102506447: cytochrome c oxidase subunit 7b [K02271]
- 102509421: cytochrome c oxidase subunit 7b [K02271]
- 116662174: cytochrome c oxidase subunit 7c [K02272]
- 116666513: cytochrome c oxidase subunit 8 [K02273]
- DAXX (102503654): death domain-associated protein 6 [K02308]
- 102513698: LOW QUALITY PROTEIN: proteasome subunit alpha type-1-like [K02725; EC 3.4.25.1]
- PSMA1 (102521944): proteasome subunit alpha type-1 [K02725; EC 3.4.25.1]
- PSMA2 (102505753): proteasome subunit alpha type-2 [K02726; EC 3.4.25.1]
- PSMA3 (102509508): proteasome subunit alpha type-3 [K02727; EC 3.4.25.1]
- PSMA4 (102517648): proteasome subunit alpha type-4 [K02728; EC 3.4.25.1]
- PSMA5 (102523817): proteasome subunit alpha type-5 isoform X1 [K02729; EC 3.4.25.1]
- PSMA6 (102516292): proteasome subunit alpha type-6 [K02730; EC 3.4.25.1]
- PSMA7 (102504963): proteasome subunit alpha type-7 isoform X1 [K02731; EC 3.4.25.1]
- PSMA8 (102506822): proteasome subunit alpha-type 8 [K02731; EC 3.4.25.1]
- PSMB1 (102523305): proteasome subunit beta type-1 [K02732; EC 3.4.25.1]
- PSMB2 (102512214): proteasome subunit beta type-2 [K02734; EC 3.4.25.1]
- PSMB3 (102504556): proteasome subunit beta type-3 [K02735; EC 3.4.25.1]
- PSMB4 (102519021): proteasome subunit beta type-4 [K02736; EC 3.4.25.1]
- PSMB5 (102517423): proteasome subunit beta type-5 [K02737; EC 3.4.25.1]
- PSMB6 (102521312): proteasome subunit beta type-6 isoform X1 [K02738; EC 3.4.25.1]
- PSMB7 (102518943): proteasome subunit beta type-7 isoform X1 [K02739; EC 3.4.25.1]
- 102508136: ubiquitin-60S ribosomal protein L40 isoform X4 [K02927]
- RPS27A (102520555): ubiquitin-40S ribosomal protein S27a [K02977]
- PSMD2 (116656643): 26S proteasome non-ATPase regulatory subunit 2 [K03028]
- PSMD4 (102516967): 26S proteasome non-ATPase regulatory subunit 4 isoform X2 [K03029]
- PSMD14 (102517910): 26S proteasome non-ATPase regulatory subunit 14 [K03030]
- PSMD8 (102515414): 26S proteasome non-ATPase regulatory subunit 8 [K03031]
- 102517207: LOW QUALITY PROTEIN: 26S proteasome non-ATPase regulatory subunit 8-like [K03031]
- PSMD1 (102520605): 26S proteasome non-ATPase regulatory subunit 1 isoform X1 [K03032]
- PSMD3 (102516065): 26S proteasome non-ATPase regulatory subunit 3 [K03033]
- PSMD12 (102521709): 26S proteasome non-ATPase regulatory subunit 12 [K03035]
- PSMD11 (102513989): 26S proteasome non-ATPase regulatory subunit 11 [K03036]
- PSMD6 (102510119): 26S proteasome non-ATPase regulatory subunit 6 [K03037]
- PSMD7 (102513652): 26S proteasome non-ATPase regulatory subunit 7 [K03038]
- PSMD13 (102509607): 26S proteasome non-ATPase regulatory subunit 13 isoform X2 [K03039]
- PSMC2 (102513574): 26S proteasome regulatory subunit 7 [K03061]
- PSMC1 (102519658): 26S proteasome regulatory subunit 4 [K03062]
- PSMC4 (102504898): 26S proteasome regulatory subunit 6B [K03063]
- PSMC6 (102508776): 26S proteasome regulatory subunit 10B isoform X1 [K03064]
- PSMC3 (102506679): 26S proteasome regulatory subunit 6A isoform X1 [K03065]
- PSMC5 (102517432): 26S proteasome regulatory subunit 8 isoform X1 [K03066]
- UBA1 (102505479): ubiquitin-like modifier-activating enzyme 1 isoform X1 [K03178; EC 6.2.1.45]
- EIF2S1 (102518617): eukaryotic translation initiation factor 2 subunit 1 [K03237]
- TXN (102503721): thioredoxin [K03671]
- TXN2 (102520585): thioredoxin [K03671]
- ND1 (5326219): NADH dehydrogenase subunit 1 [K03878; EC 7.1.1.2]
- ND2 (5326218): NADH dehydrogenase subunit 2 [K03879; EC 7.1.1.2]
- ND3 (5326226): NADH dehydrogenase subunit 3 [K03880; EC 7.1.1.2]
- ND4 (5326228): NADH dehydrogenase subunit 4 [K03881; EC 7.1.1.2]
- ND4L (5326227): NADH dehydrogenase subunit 4L [K03882; EC 7.1.1.2]
- ND5 (5326229): NADH dehydrogenase subunit 5 [K03883; EC 7.1.1.2]
- ND6 (5326221): NADH dehydrogenase subunit 6 [K03884; EC 7.1.1.2]
- NDUFS1 (102505428): NADH-ubiquinone oxidoreductase 75 kDa subunit, mitochondrial [K03934; EC 7.1.1.2]
- NDUFS2 (102524292): NADH dehydrogenase [ubiquinone] iron-sulfur protein 2, mitochondrial [K03935; EC 7.1.1.2]
- NDUFS3 (102508476): NADH dehydrogenase [ubiquinone] iron-sulfur protein 3, mitochondrial [K03936; EC 7.1.1.2]
- NDUFS4 (102524104): NADH dehydrogenase [ubiquinone] iron-sulfur protein 4, mitochondrial isoform X1 [K03937]
- NDUFS5 (102522662): NADH dehydrogenase [ubiquinone] iron-sulfur protein 5 [K03938]
- NDUFS6 (102510949): NADH dehydrogenase [ubiquinone] iron-sulfur protein 6, mitochondrial [K03939]
- NDUFS7 (102522433): NADH dehydrogenase [ubiquinone] iron-sulfur protein 7, mitochondrial isoform X1 [K03940; EC 7.1.1.2]
- NDUFS8 (102520779): NADH dehydrogenase [ubiquinone] iron-sulfur protein 8, mitochondrial isoform X2 [K03941; EC 7.1.1.2]
- NDUFV1 (102519984): NADH dehydrogenase [ubiquinone] flavoprotein 1, mitochondrial [K03942; EC 7.1.1.2]
- NDUFV2 (102522489): NADH dehydrogenase [ubiquinone] flavoprotein 2, mitochondrial [K03943; EC 7.1.1.2]
- 102510141: NADH dehydrogenase (ubiquinone) flavoprotein 3 [K03944]
- NDUFV3 (102521191): NADH dehydrogenase [ubiquinone] flavoprotein 3, mitochondrial isoform X1 [K03944]
- NDUFA1 (116662114): NADH dehydrogenase [ubiquinone] 1 alpha subcomplex subunit 1 [K03945]
- NDUFA2 (102523341): NADH dehydrogenase [ubiquinone] 1 alpha subcomplex subunit 2 [K03946]
- NDUFA3 (102515191): NADH dehydrogenase [ubiquinone] 1 alpha subcomplex subunit 3 [K03947]
- COXFA4L2 (102515165): NADH dehydrogenase [ubiquinone] 1 alpha subcomplex subunit 4-like 2 [K03948]
- COXFA4 (102516214): cytochrome c oxidase subunit NDUFA4 [K03948]
- NDUFA5 (102523689): NADH dehydrogenase [ubiquinone] 1 alpha subcomplex subunit 5 [K03949]
- NDUFA6 (102510956): NADH dehydrogenase [ubiquinone] 1 alpha subcomplex subunit 6 [K03950]
- NDUFA7 (102512695): NADH dehydrogenase [ubiquinone] 1 alpha subcomplex subunit 7 [K03951]
- NDUFA8 (102505652): NADH dehydrogenase [ubiquinone] 1 alpha subcomplex subunit 8 isoform X1 [K03952]
- NDUFA9 (102510326): NADH dehydrogenase [ubiquinone] 1 alpha subcomplex subunit 9, mitochondrial [K03953]
- NDUFA10 (102509936): NADH dehydrogenase [ubiquinone] 1 alpha subcomplex subunit 10, mitochondrial isoform X1 [K03954]
- NDUFAB1 (102512974): acyl carrier protein, mitochondrial [K03955]
- NDUFA11 (102504715): NADH dehydrogenase [ubiquinone] 1 alpha subcomplex subunit 11 [K03956]
- NDUFB1 (102511004): NADH dehydrogenase [ubiquinone] 1 beta subcomplex subunit 1 [K03957]
- 116664480: NADH dehydrogenase (ubiquinone) 1 beta subcomplex subunit 1 [K03957]
- 116666587: NADH dehydrogenase (ubiquinone) 1 beta subcomplex subunit 1 [K03957]
- NDUFB2 (102523839): NADH dehydrogenase [ubiquinone] 1 beta subcomplex subunit 2, mitochondrial [K03958]
- NDUFB3 (102508877): NADH dehydrogenase [ubiquinone] 1 beta subcomplex subunit 3 [K03959]
- NDUFB4 (102506336): NADH dehydrogenase [ubiquinone] 1 beta subcomplex subunit 4 [K03960]
- NDUFB5 (102521082): NADH dehydrogenase [ubiquinone] 1 beta subcomplex subunit 5, mitochondrial [K03961]
- NDUFB6 (102504305): NADH dehydrogenase [ubiquinone] 1 beta subcomplex subunit 6 [K03962]
- NDUFB7 (102519500): NADH dehydrogenase [ubiquinone] 1 beta subcomplex subunit 7 [K03963]
- NDUFB8 (102507693): NADH dehydrogenase [ubiquinone] 1 beta subcomplex subunit 8, mitochondrial [K03964]
- NDUFB9 (102518585): NADH dehydrogenase [ubiquinone] 1 beta subcomplex subunit 9 [K03965]
- NDUFB10 (102522078): NADH dehydrogenase [ubiquinone] 1 beta subcomplex subunit 10 [K03966]
- NDUFC1 (102522956): NADH dehydrogenase [ubiquinone] 1 subunit C1, mitochondrial [K03967]
- NDUFC2 (102517243): NADH dehydrogenase [ubiquinone] 1 subunit C2 [K03968]
- DRD1 (102507959): D(1A) dopamine receptor [K04144]
- DRD2 (102508088): D(2) dopamine receptor isoform X1 [K04145]
- GPR37 (102522414): prosaposin receptor GPR37 [K04243]
- ADORA2A (102520969): adenosine receptor A2a [K04266]
- PRKACB (102506255): cAMP-dependent protein kinase catalytic subunit beta isoform X1 [K04345; EC 2.7.11.11]
- PRKACA (102508985): cAMP-dependent protein kinase catalytic subunit alpha [K04345; EC 2.7.11.11]
- ATF4 (102508076): cyclic AMP-dependent transcription factor ATF-4 [K04374]
- MAPT (102508974): microtubule-associated protein tau isoform X12 [K04380]
- CASP9 (102519816): caspase-9 isoform X1 [K04399; EC 3.4.22.62]
- MAP3K5 (102522243): mitogen-activated protein kinase kinase kinase 5 isoform X1 [K04426; EC 2.7.11.25]
- MAPK8 (102503577): mitogen-activated protein kinase 8 isoform X1 [K04440; EC 2.7.11.24]
- MAPK10 (102509448): mitogen-activated protein kinase 10 isoform X1 [K04440; EC 2.7.11.24]
- MAPK9 (102518561): mitogen-activated protein kinase 9 isoform X1 [K04440; EC 2.7.11.24]
- TP53 (102524476): cellular tumor antigen p53 [K04451]
- DDIT3 (102517621): DNA damage-inducible transcript 3 protein [K04452]
- CAMK2B (102506589): calcium/calmodulin-dependent protein kinase type II subunit beta isoform X1 [K04515; EC 2.7.11.17]
- CAMK2A (102512557): calcium/calmodulin-dependent protein kinase type II subunit alpha isoform X1 [K04515; EC 2.7.11.17]
- CAMK2D (102521522): calcium/calmodulin-dependent protein kinase type II subunit delta isoform X1 [K04515; EC 2.7.11.17]
- CAMK2G (102522167): calcium/calmodulin-dependent protein kinase type II subunit gamma isoform X1 [K04515; EC 2.7.11.17]
- SNCA (102505805): alpha-synuclein [K04528]
- UBE2L3 (116660994): ubiquitin-conjugating enzyme E2 L3 isoform X1 [K04552; EC 2.3.2.23]
- UBE2L6 (102514746): ubiquitin/ISG15-conjugating enzyme E2 L6 isoform X2 [K04553; EC 2.3.2.23]
- UBE2J2 (102521443): ubiquitin-conjugating enzyme E2 J2 isoform X1 [K04554; EC 2.3.2.23]
- UBE2G2 (102511243): ubiquitin-conjugating enzyme E2 G2 isoform X1 [K04555; EC 2.3.2.23]
- PRKN (102508809): E3 ubiquitin-protein ligase parkin isoform X1 [K04556; EC 2.3.2.31]
- SEPTIN5 (102504630): septin-5 isoform X3 [K04557]
- SNCAIP (102511903): synphilin-1 isoform X1 [K04558]
- 102504600: LOW QUALITY PROTEIN: superoxide dismutase [Cu-Zn]-like [K04565; EC 1.15.1.1]
- SOD1 (102505386): superoxide dismutase [Cu-Zn] [K04565; EC 1.15.1.1]
- BCL2L1 (102504996): bcl-2-like protein 1 isoform X2 [K04570]
- GNAI3 (102504487): guanine nucleotide-binding protein G(i) subunit alpha [K04630]
- GNAI1 (102518290): guanine nucleotide-binding protein G(i) subunit alpha-1 isoform X1 [K04630]
- GNAI2 (102522331): guanine nucleotide-binding protein G(i) subunit alpha-2 [K04630]
- 102509921: neuroendocrine secretory protein 55 [K04632]
- 102513869: guanine nucleotide-binding protein G(s) subunit alpha isoform X1 [K04632]
- GNAL (102508705): guanine nucleotide-binding protein G(olf) subunit alpha [K04633]
- ITPR1 (102521814): inositol 1,4,5-trisphosphate receptor type 1 isoform X1 [K04958]
- ITPR2 (102517295): inositol 1,4,5-trisphosphate receptor type 2 [K04959]
- ITPR3 (102524078): inositol 1,4,5-trisphosphate receptor type 3 isoform X1 [K04960]
- RYR3 (102522121): ryanodine receptor 3 isoform X1 [K04963]
- SLC6A3 (102510470): sodium-dependent dopamine transporter [K05036]
- UCHL1 (102514352): ubiquitin carboxyl-terminal hydrolase isozyme L1 [K05611; EC 3.4.19.12]
- NFE2L2 (102507191): nuclear factor erythroid 2-related factor 2 isoform X2 [K05638]
- PARK7 (102503983): protein/nucleic acid deglycase DJ-1 [K05687; EC 3.5.1.124]
- PINK1 (102521586): serine/threonine-protein kinase PINK1, mitochondrial isoform X1 [K05688; EC 2.7.11.1]
- VDAC1 (102518825): voltage-dependent anion-selective channel protein 1 [K05862]
- 116669325: voltage-dependent anion channel protein 1 [K05862]
- SLC25A31 (102503644): ADP/ATP translocase 4 [K05863]
- SLC25A6 (102512378): ADP/ATP translocase 3 [K05863]
- SLC25A4 (102513318): ADP/ATP translocase 1 [K05863]
- SLC25A5 (102516285): ADP/ATP translocase 2 [K05863]
- 102520419: LOW QUALITY PROTEIN: ADP\/ATP translocase 2-like [K05863]
- MFN2 (102504460): mitofusin-2 isoform X1 [K06030; EC 3.6.5.-]
- ADRM1 (102504204): proteasomal ubiquitin receptor ADRM1 isoform X1 [K06691]
- PSMD9 (102523988): 26S proteasome non-ATPase regulatory subunit 9 isoform X2 [K06693]
- 102505031: tubulin alpha-3 chain [K07374]
- 102505604: LOW QUALITY PROTEIN: tubulin alpha-1A chain [K07374]
- 102508381: tubulin alpha chain [K07374]
- 102512533: LOW QUALITY PROTEIN: tubulin alpha-1D chain [K07374]
- 102515991: tubulin alpha-1C chain [K07374]
- TUBAL3 (102518229): tubulin alpha chain-like 3 [K07374]
- TUBA8 (102521054): tubulin alpha-8 chain isoform X1 [K07374]
- TUBA4A (102522237): tubulin alpha-4A chain [K07374]
- 102522963: tubulin alpha-1B chain [K07374]
- TUBA1A (102523472): tubulin alpha-1A chain [K07374]
- TUBB (102506772): tubulin beta chain isoform X2 [K07375]
- TUBB3 (102511248): tubulin beta-3 chain [K07375]
- TUBB4B (102511603): LOW QUALITY PROTEIN: tubulin beta-4B chain [K07375]
- TUBB1 (102514277): tubulin beta-1 chain [K07375]
- TUBB2A (102514505): LOW QUALITY PROTEIN: tubulin beta-2A chain [K07375]
- 102514940: LOW QUALITY PROTEIN: tubulin beta-2B chain [K07375]
- TUBB4A (102522960): tubulin beta-4A chain [K07375]
- TUBB6 (102523678): tubulin beta-6 chain [K07375]
- ADCY5 (102503785): adenylate cyclase type 5 isoform X1 [K08045; EC 4.6.1.1]
- SLC18A1 (102523059): chromaffin granule amine transporter [K08155]
- SLC18A2 (102523925): synaptic vesicular amine transporter [K08155]
- HTRA2 (102522927): serine protease HTRA2, mitochondrial isoform X2 [K08669; EC 3.4.21.108]
- 102524306: cytochrome c [K08738]
- 116663281: cytochrome c [K08738]
- 116663681: cytochrome c [K08738]
- UBC (102512304): ubiquitin B/C [K08770]
- UBB (102516164): polyubiquitin-B [K08770]
- LRRK2 (102505769): leucine-rich repeat serine/threonine-protein kinase 2 isoform X1 [K08844; EC 2.7.11.1]
- ERN1 (102518977): serine/threonine-protein kinase/endoribonuclease IRE1 isoform X1 [K08852; EC 2.7.11.1, 3.1.26.-]
- EIF2AK3 (102523410): eukaryotic translation initiation factor 2-alpha kinase 3 isoform X1 [K08860; EC 2.7.11.1]
- XBP1 (102510269): LOW QUALITY PROTEIN: X-box-binding protein 1 [K09027]
- ATF6 (102515280): cyclic AMP-dependent transcription factor ATF-6 alpha [K09054]
- TRAP1 (102508343): heat shock protein 75 kDa, mitochondrial [K09488]
- HSPA5 (102515954): endoplasmic reticulum chaperone BiP [K09490; EC 5.6.1.10]
- PPIF (102511134): peptidyl-prolyl cis-trans isomerase F, mitochondrial [K09565; EC 5.2.1.8]
- KIF5B (102517013): kinesin-1 heavy chain isoform X1 [K10396; EC 5.6.1.3]
- KIF5A (102518661): kinesin heavy chain isoform X3 [K10396; EC 5.6.1.3]
- KIF5C (102519328): kinesin heavy chain [K10396; EC 5.6.1.3]
- KLC4 (102509206): kinesin light chain 4 isoform X1 [K10407]
- KLC2 (102510359): kinesin light chain 2 isoform X1 [K10407]
- KLC1 (102511669): kinesin light chain 1 isoform X1 [K10407]
- KLC3 (102523618): kinesin light chain 3 isoform X3 [K10407]
- KEAP1 (102508840): kelch-like ECH-associated protein 1 [K10456]
- UBE2G1 (102516887): ubiquitin-conjugating enzyme E2 G1 [K10575; EC 2.3.2.23]
- UBE2J1 (102514955): ubiquitin-conjugating enzyme E2 J1 [K10578; EC 2.3.2.23]
- UBA7 (102503695): ubiquitin-like modifier-activating enzyme 7 isoform X1 [K10698; EC 6.2.1.45]
- SEM1 (102517349): 26S proteasome complex subunit SEM1 [K10881]
- NDUFA12 (102518907): NADH dehydrogenase [ubiquinone] 1 alpha subcomplex subunit 12 [K11352]
- 102520409: NADH dehydrogenase (ubiquinone) 1 alpha subcomplex subunit 12 [K11352]
- NDUFA13 (102503878): NADH dehydrogenase [ubiquinone] 1 alpha subcomplex subunit 13 [K11353]
- SLC39A2 (102506686): zinc transporter ZIP2 [K14709]
- SLC39A3 (102507849): zinc transporter ZIP3 [K14709]
- SLC39A1 (102516157): zinc transporter ZIP1 [K14709]
- SLC39A4 (102507357): zinc transporter ZIP4 isoform X1 [K14710]
- SLC39A5 (102509243): zinc transporter ZIP5 [K14711]
- SLC39A6 (102518119): zinc transporter ZIP6 [K14712]
- SLC39A7 (102517930): zinc transporter SLC39A7 [K14713]
- SLC39A8 (102505646): zinc transporter ZIP8 [K14714]
- SLC39A9 (102513669): zinc transporter ZIP9 isoform X1 [K14715]
- SLC39A10 (102506192): zinc transporter ZIP10 [K14716]
- SLC39A11 (102512088): zinc transporter ZIP11 isoform X1 [K14717]
- SLC39A12 (102520455): LOW QUALITY PROTEIN: zinc transporter ZIP12 [K14718]
- SLC39A13 (102506083): zinc transporter ZIP13 isoform X1 [K14719]
- SLC39A14 (102515916): zinc transporter ZIP14 isoform X1 [K14720]
- VDAC2 (102520541): voltage-dependent anion-selective channel protein 2 [K15040]
- 106730896: voltage-dependent anion channel protein 2 [K15040]
- VDAC3 (102509027): voltage-dependent anion-selective channel protein 3 isoform X1 [K15041]
- MCU (102507581): calcium uniporter protein, mitochondrial isoform X1 [K20858]
- DUSP1 (102505108): dual specificity protein phosphatase 1 [K21278; EC 3.1.3.16, 3.1.3.48]
- MFN1 (102522742): mitofusin-1 [K21356; EC 3.6.5.-]
- SLC11A2 (102515134): natural resistance-associated macrophage protein 2 isoform X1 [K21398]
